MapMan bin: Photosynthesis > photophosphorylation > photosystem I > assembly and maintenance > assembly factor (YCF4)
Species: Lonicera japonica
Database: MapMan bin assignment (PLAZA 5.0)
Identifier: 1.1.4.3.4
Parent bin: Photosynthesis > photophosphorylation > photosystem I > assembly and maintenance

Genes assigned to this bin (1):
- Lj2P1237T60
